# Coenzyme metabolism > iron-sulfur cluster assembly machinery > plastidial SUF system > assembly phase

Organism: Daucus carota
Source: MapMan bin assignment (PLAZA 5.0)

Coenzyme metabolism > iron-sulfur cluster assembly machinery > plastidial SUF system > assembly phase > SUF-BCD scaffold complex (3):
- DCAR_008142
- DCAR_018048
- DCAR_008285

Coenzyme metabolism > iron-sulfur cluster assembly machinery > plastidial SUF system > assembly phase > SUF-SE sulfur transfer complex (3):
- DCAR_007452
- DCAR_013778
- DCAR_021423

Identifier: 7.11.1.1
Parent bin: Coenzyme metabolism > iron-sulfur cluster assembly machinery > plastidial SUF system
Child terms with annotated genes: Coenzyme metabolism > iron-sulfur cluster assembly machinery > plastidial SUF system > assembly phase > SUF-BCD scaffold complex (3); Coenzyme metabolism > iron-sulfur cluster assembly machinery > plastidial SUF system > assembly phase > SUF-SE sulfur transfer complex (3)
